A KEGG organism pathway
Organism: Pongo abelii (Sumatran orangutan) (Eukaryotes > Animals > Mammals > Primates)
Projected from a reference pathway through KEGG orthologs, so not all of it need apply to this organism.

Interactions and regulation (reference wiring, genes placed by orthology)
- Key: -> activation, -| inhibition, => induced expression, =| repressed expression, --- binding, -+- dissociation, ..> indirect effect, -/- lost interaction, ... state change.
- TLR9 -> MYD88
- TLR2/TLR4 -> MYD88
- HGF -> MET
- ITGAL/ITGB2 --- ICAM1
- CD40LG --- CD40

Genes
- TNF (100447558): tumor necrosis factor [K03156]
- CD40 (100460237): tumor necrosis factor receptor superfamily member 5 isoform X1 [K03160]
- CD40LG (100434130): CD40 ligand isoform X1 [K03161]
- CR1 (100443325): complement receptor type 1 isoform X6 [K04011]
- IL1B (100454379): interleukin-1 beta [K04519]
- LRP1 (100434061): prolow-density lipoprotein receptor-related protein 1 [K04550]
- THBS3 (100443331): thrombospondin-3 isoform X7 [K04659]
- COMP (100447159): cartilage oligomeric matrix protein [K04659]
- THBS2 (100455895): thrombospondin-2 [K04659]
- THBS4 (100461836): thrombospondin-4 [K04659]
- IFNG (100444043): interferon gamma [K04687]
- MYD88 (100460593): myeloid differentiation primary response protein MyD88 isoform X2 [K04729]
- MET (100137030): hepatocyte growth factor receptor precursor [K05099; EC 2.7.10.1]
- IL6 (100453941): interleukin-6 isoform X2 [K05405]
- IL12A (100444807): interleukin-12 subunit alpha [K05406]
- CSF3 (100442480): granulocyte colony-stimulating factor isoform X2 [K05423]
- IL10 (100446386): interleukin-10 [K05443]
- HGF (100462115): hepatocyte growth factor isoform X1 [K05460]
- IL18 (100433564): interleukin-18 isoform X1 [K05482]
- ITGAL (100451665): integrin alpha-L isoform X1 [K05718]
- SDC1 (100445155): syndecan-1 [K06257]
- CD36 (100462480): platelet glycoprotein 4 [K06259]
- ITGB2 (100451938): integrin beta-2 isoform X1 [K06464]
- PECAM1 (100457036): platelet endothelial cell adhesion molecule isoform X1 [K06471]
- ICAM1 (100437727): intercellular adhesion molecule 1 [K06490]
- SELE (100441604): E-selectin [K06494]
- SELP (100447490): P-selectin isoform X1 [K06496]
- CD81 (100456874): CD81 antigen [K06508]
- VCAM1 (100173168): vascular cell adhesion protein 1 precursor [K06527]
- KLRB1 (100450274): killer cell lectin-like receptor subfamily B member 1 [K06543]
- ACKR1 (100438260): atypical chemokine receptor 1 [K06574]
- GYPA (100462198): glycophorin-A isoform X1 [K06575]
- GYPC (100455225): glycophorin-C isoform X5 [K06576]
- KLRK1 (100435320): NKG2-D type II integral membrane protein [K06728]
- CXCL8 (100437111): interleukin-8 [K10030]
- 100437488: LOW QUALITY PROTEIN: interleukin-8 [K10030]
- 112128505: interleukin-8 [K10030]
- TLR2 (100456464): toll-like receptor 2 [K10159]
- TLR4 (100457237): toll-like receptor 4 [K10160]
- TLR9 (100440654): toll-like receptor 9 isoform X1 [K10161]
- 112128523: T-cell receptor beta chain V region [K10785]
- TGFB1 (100459982): transforming growth factor beta-1 proprotein isoform X2 [K13375]
- TGFB2 (100461291): transforming growth factor beta-2 proprotein isoform X1 [K13376]
- TGFB3 (100433208): transforming growth factor beta-3 proprotein [K13377]
- HBA1 (100172834): hemoglobin subunit alpha [K13822]
- 112128473: hemoglobin subunit alpha [K13822]
- HBB (100438527): hemoglobin subunit beta [K13823]
- CCL2 (100172740): C-C motif chemokine 2 precursor [K14624]
- SDC2 (100441931): syndecan-2 [K16336]
- THBS1 (100453386): thrombospondin-1 isoform X2 [K16857]
- 100461662: killer cell lectin-like receptor subfamily A [K23459]

The pathway described above: Malaria - Pongo abelii (Sumatran orangutan)
KEGG pathway pon05144
Class: Human Diseases > Infectious disease: parasitic

Plasmodium protozoa are parasites that account for malaria infection. Sporozoite forms of the parasite are injected by mosquito bites under the skin and are carried to the liver where they develop into the merozoite form. Sporozoite invasion of hepatocytes is mediated by parasite surface protein like CSP. Subsequent infection into red blood cells (RBCs) by merozoites causes malaria disease via aberrant cytokine production and sequestration of parasite-infected red blood cells (pRBCs) to host endothelium. Microvasculature sequestration in the brain brings about cerebral malaria that can results in death or persisting neurological impairment. PfEMP1 has been suggested as the key adhesive molecule of pRBCs.
